GMP biosynthesis in Novosphingobium hassiacum

Class: Purine metabolism. Proteins placed by automatic annotation (unreviewed entries).

Sub-pathway: GMP from XMP (L-Gln route)
Step 1 of 1: GMP synthase (glutamine-hydrolyzing) (EC 6.3.5.2). Genes: guaA (GGQ88_003197, A0A7W6A0S1)
  XMP + L-glutamine + ATP + H2O = GMP + L-glutamate + AMP + diphosphate + 2 H(+) [RHEA:11680]
